A KEGG organism pathway
Organism: Zygosaccharomyces rouxii (Eukaryotes > Fungi > Ascomycetes > Saccharomycetes)
Genes are placed on KEGG's reference pathway by orthology. The organism may not use every step.

Genes
- ZYRO0F12320g: DNA translocase [K11654; EC 5.6.2.-]
- ZYRO0G21780g: chromatin-remodeling ATPase ISW1 [K11654; EC 5.6.2.-]
- ZYRO0D06864g: DNA polymerase epsilon noncatalytic subunit [K02326; EC 2.7.7.7]
- ZYRO0A13068g: uncharacterized protein [K10752]
- ZYRO0F00462g: uncharacterized protein [K10752]
- ZYRO0C03498g: histone deacetylase RPD3 [K06067; EC 3.5.1.98]
- ZYRO0B01760g: uncharacterized protein [K11648]
- ZYRO0A02618g: chromatin-remodeling ATPase INO80 [K11665; EC 5.6.2.-]
- ZYRO0F05478g: uncharacterized protein [K11667]
- ZYRO0C04224g: RuvB family ATP-dependent DNA helicase pontin [K04499; EC 5.6.2.4]
- ZYRO0E07854g: RuvB family ATP-dependent DNA helicase reptin [K11338; EC 5.6.2.3]
- ZYRO0A01584g: uncharacterized protein [K11672]
- ZYRO0D11308g: uncharacterized protein [K11673]
- ZYRO0F03740g: uncharacterized protein [K11675]
- ZYRO0C10648g: uncharacterized protein [K11676]
- ZYRO0F03476g: uncharacterized protein [K11677]
- ZYRO0B03058g: uncharacterized protein [K11679]
- ZYRO0F06358g: TATA-binding protein-associated factor TAF14 [K03140]
- ZYRO0A04378g: uncharacterized protein [K11680]
- ZYRO0G21428g: uncharacterized protein [K11400]
- ZYRO0A06996g: chromatin-remodeling protein SWR1 [K11661; EC 5.6.2.-]
- ZYRO0G10912g: uncharacterized protein [K11324]
- ZYRO0B09724g: YEATS domain-containing protein YAF9 [K11341]
- ZYRO0B06314g: uncharacterized protein [K11664]
- ZYRO0A04422g: histone H2A [K11251]
- ZYRO0A09724g: histone H2A [K11251]
- ZYRO0C07216g: histone H2AZ [K11251]
- ZYRO0C01738g: uncharacterized protein [K11662]
- ZYRO0D12122g: uncharacterized protein [K11663]
- ZYRO0A06534g: histone acetyltransferase TRA1 [K08874]
- ZYRO0E02398g: uncharacterized protein [K11339]
- ZYRO0F03344g: uncharacterized protein [K11322]
- ZYRO0G17160g: uncharacterized protein [K11344]
- ZYRO0F07304g: NuA4 histone acetyltransferase complex catalytic subunit ESA1 [K11304; EC 2.3.1.48]

Name of this pathway: ATP-dependent chromatin remodeling - Zygosaccharomyces rouxii
KEGG pathway zro03082
Class: Genetic Information Processing > Chromosome
